Organism: Aphanomyces euteiches. Proteins placed by automatic annotation (unreviewed entries).

Other members. Genes: Ae201684_000576 (A0A6G0XX34)

Pathway: phosphatidylinositol signaling pathway (signal transduction) in Aphanomyces euteiches.
